Organism: Paraglaciecola polaris LMG 21857. Proteins placed by automatic annotation (unreviewed entries).

Member: 3-deoxy-8-phosphooctulonate synthase (EC 2.5.1.55). Genes: kdsA (GPLA_1090, K7A9A4)
  D-arabinose 5-phosphate + phosphoenolpyruvate + H2O = 3-deoxy-alpha-D-manno-2-octulosonate-8-phosphate + phosphate [RHEA:14053]

Pathway: lipopolysaccharide biosynthesis (bacterial outer membrane biogenesis) in Paraglaciecola polaris LMG 21857.
